MapMan bin: Cell wall organisation > hemicellulose > xyloglucan
Species: Elaeis guineensis
Database: MapMan bin assignment (PLAZA 5.0)
Identifier: 21.2.1
Parent bin: Cell wall organisation > hemicellulose
Child terms with annotated genes: Cell wall organisation > hemicellulose > xyloglucan > biosynthesis (23); Cell wall organisation > hemicellulose > xyloglucan > modification and degradation (13)

Cell wall organisation > hemicellulose > xyloglucan > biosynthesis (23):
- p5.00_sc00140_p0016
- p5.00_sc00156_p0014
- p5.00_sc00150_p0003
- p5.00_sc00042_p0039
- p5.00_sc00403_p0002
- p5.00_sc00002_p0392
- p5.00_sc00062_p0019
- p5.00_sc00101_p0028
- p5.00_sc00389_p0032
- p5.00_sc00011_p0174
- p5.00_sc00101_p0025
- p5.00_sc00016_p0078
- p5.00_sc36357_p0001
- p5.00_sc00101_p0024
- p5.00_sc00101_p0026
- p5.00_sc00362_p0013
- p5.00_sc00005_p0177
- p5.00_sc00029_p0081
- p5.00_sc00020_p0048
- p5.00_sc00070_p0049
- p5.00_sc00011_p0175
- p5.00_sc00101_p0027
- p5.00_sc00030_p0071

Cell wall organisation > hemicellulose > xyloglucan > modification and degradation (13):
p5.00_sc00017_p0183, p5.00_sc00001_p0742, p5.00_sc00174_p0022, p5.00_sc00006_p0200, p5.00_sc00020_p0021, p5.00_sc00174_p0024, p5.00_sc00174_p0025, p5.00_sc09542_p0001, p5.00_sc00178_p0001, p5.00_sc00034_p0081, p5.00_sc00097_p0032, p5.00_sc00134_p0084, p5.00_sc00927_p0001
